A KEGG organism pathway
Organism: Ictidomys tridecemlineatus (thirteen-lined ground squirrel) (Eukaryotes > Animals > Mammals > Rodents)
Genes are placed on KEGG's reference pathway by orthology. The organism may not use every step.

Reaction sequence 1:
1. UDP-N-acetyl-alpha-D-glucosamine => N-Acetyl-D-mannosamine. UDP-N-acetyl-alpha-D-glucosamine + H2O <=> N-Acetyl-D-mannosamine + UDP (R00414, EC 3.2.1.183). Catalysed by bifunctional UDP-N-acetylglucosamine 2-epimerase / N-acetylmannosamine kinase: Gne (101960486).
2. N-Acetyl-D-mannosamine => N-Acetyl-D-mannosamine 6-phosphate. ATP + N-Acetyl-D-mannosamine <=> ADP + N-Acetyl-D-mannosamine 6-phosphate (R02705, EC 2.7.1.60). Catalysed by bifunctional UDP-N-acetylglucosamine 2-epimerase / N-acetylmannosamine kinase: Gne.
3. N-Acetyl-D-mannosamine 6-phosphate <=> N-Acetylneuraminate 9-phosphate. N-Acetylneuraminate 9-phosphate + Orthophosphate <=> N-Acetyl-D-mannosamine 6-phosphate + Phosphoenolpyruvate + H2O (R04435, EC 2.5.1.56, 2.5.1.57). Catalysed by sialic acid synthase: Nans (101969015).
4. N-Acetylneuraminate 9-phosphate => N-Acetylneuraminate. N-Acetylneuraminate 9-phosphate + H2O <=> N-Acetylneuraminate + Orthophosphate (R01805, EC 3.1.3.29). Catalysed by N-acylneuraminate-9-phosphatase: Nanp (101976373).
5. N-Acetylneuraminate <=> CMP-N-acetylneuraminate. CTP + N-Acetylneuraminate <=> Diphosphate + CMP-N-acetylneuraminate (R01117, EC 2.7.7.43). Catalysed by N-acylneuraminate/3-deoxy-D-glycero-D-galacto-nononate cytidylyltransferase: Cmas (101968251).
6. CMP-N-acetylneuraminate => CMP-N-glycoloylneuraminate. CMP-N-acetylneuraminate + 2 Ferrocytochrome b5 + Oxygen + 2 H+ <=> CMP-N-glycoloylneuraminate + 2 Ferricytochrome b5 + H2O (R01115, EC 1.14.18.2). Catalysed by CMP-N-acetylneuraminate monooxygenase: 101970692.

Reaction sequence 2:
1. GDP-mannose => GDP-4-dehydro-6-deoxy-D-mannose. GDP-mannose <=> GDP-4-dehydro-6-deoxy-D-mannose + H2O (R00888, EC 4.2.1.47). Catalysed by GDPmannose 4,6-dehydratase: Gmds (101955709).
2. GDP-4-dehydro-6-deoxy-D-mannose => GDP-L-fucose. GDP-L-fucose + NADP+ <=> GDP-4-dehydro-6-deoxy-D-mannose + NADPH + H+ (R05692, EC 1.1.1.271). Catalysed by GDP-L-fucose synthase: Gfus (101962620).

Further reactions:
  UDP-glucose => UDP-glucuronate. UDP-glucose + H2O + 2 NAD+ <=> UDP-glucuronate + 2 NADH + 2 H+ (R00286, EC 1.1.1.22). Catalysed by UDPglucose 6-dehydrogenase: Ugdh (101959301).
  dTDP-glucose => dTDP-4-oxo-6-deoxy-D-glucose. dTDP-glucose <=> dTDP-4-oxo-6-deoxy-D-glucose + H2O (R06513, EC 4.2.1.46). Catalysed by dTDP-glucose 4,6-dehydratase: Tgds (101955726).
  D-Mannose 6-phosphate => 3-Deoxy-D-glycero-D-galacto-non-2-ulopyranosonate 9-phosphate. Phosphoenolpyruvate + D-Mannose 6-phosphate + H2O <=> 3-Deoxy-D-glycero-D-galacto-non-2-ulopyranosonate 9-phosphate + Orthophosphate (R11439, EC 2.5.1.132). Catalysed by sialic acid synthase: Nans.
  3-Deoxy-D-glycero-D-galacto-non-2-ulopyranosonate => CMP-3-deoxy-D-glycero-D-galacto-non-2-ulopyranosonate. CTP + 3-Deoxy-D-glycero-D-galacto-non-2-ulopyranosonate <=> Diphosphate + CMP-3-deoxy-D-glycero-D-galacto-non-2-ulopyranosonate (R11441, EC 2.7.7.92). Catalysed by N-acylneuraminate/3-deoxy-D-glycero-D-galacto-nononate cytidylyltransferase: Cmas.
  D-Mannose 1-phosphate <=> GDP-mannose. GTP + D-Mannose 1-phosphate <=> Diphosphate + GDP-mannose (R00885, EC 2.7.7.13). Catalysed by mannose-1-phosphate guanylyltransferase: Gmppb (101969114), Gmppa (101972591).
  Ferrocytochrome b5 + N-Acetylneuraminate => Ferricytochrome b5 + N-Glycoloyl-neuraminate. N-Acetylneuraminate + 2 Ferrocytochrome b5 + Oxygen + 2 H+ <=> N-Glycoloyl-neuraminate + 2 Ferricytochrome b5 + H2O (R01803, EC 1.14.18.2). Catalysed by CMP-N-acetylneuraminate monooxygenase: 101970692.
  N-Glycoloyl-neuraminate <=> CMP-N-glycoloylneuraminate. CTP + N-Glycoloyl-neuraminate <=> Diphosphate + CMP-N-glycoloylneuraminate (R04215, EC 2.7.7.43). Catalysed by N-acylneuraminate/3-deoxy-D-glycero-D-galacto-nononate cytidylyltransferase: Cmas.
  Ferricytochrome b5 => Ferrocytochrome b5. NADH + 2 Ferricytochrome b5 <=> NAD+ + 2 Ferrocytochrome b5 + H+ (R00100, EC 1.6.2.2). Catalysed by cytochrome-b5 reductase: Cyb5r5 (101959426), Cyb5r3 (101962805), Cyb5r1 (101966914), Cyb5r4 (101972377), Cyb5r2 (101978076).
  N-Acetylneuraminate => N-Acetyl-D-mannosamine. N-Acetylneuraminate <=> N-Acetyl-D-mannosamine + Pyruvate (R01811, EC 4.1.3.3). Catalysed by N-acetylneuraminate lyase: Npl (101968586).
  D-Glucose 1-phosphate <=> UDP-glucose. UTP + D-Glucose 1-phosphate <=> Diphosphate + UDP-glucose (R00289, EC 2.7.7.9). Catalysed by UTP--glucose-1-phosphate uridylyltransferase: Ugp2 (101976525).
  N-Acetyl-alpha-D-glucosamine 1-phosphate => UDP-N-acetyl-alpha-D-glucosamine. UTP + N-Acetyl-alpha-D-glucosamine 1-phosphate <=> Diphosphate + UDP-N-acetyl-alpha-D-glucosamine (R00416, EC 2.7.7.23). Catalysed by UDP-N-acetylglucosamine/UDP-N-acetylgalactosamine diphosphorylase: Uap1l1 (101954480), Uap1 (101961607).

Compounds on the reference map, across all species:
UDP-glucose; UDP-N-acetyl-alpha-D-glucosamine; GDP-mannose; D-Glucose 1-phosphate; CMP-N-acetylneuraminate; UDP-glucuronate; D-Ribulose 5-phosphate; UDP-N-acetyl-D-galactosamine; N-Acetylneuraminate; D-Mannose 6-phosphate; GDP-L-fucose; CDP-glucose; D-Mannose 1-phosphate; N-Acetyl-D-mannosamine; dTDP-4-dehydro-beta-L-rhamnose; dTDP-glucose; Ferricytochrome b5; Ferrocytochrome b5; D-Arabinose 5-phosphate; UDP-N-acetyl-D-mannosamine; 3-Deoxy-D-manno-octulosonate; CDP-4-dehydro-6-deoxy-D-glucose; GDP-4-dehydro-6-deoxy-D-mannose; CDP-abequose; UDP-L-rhamnose; UDP-L-iduronate; GDP-6-deoxy-D-talose; GDP-6-deoxy-D-mannose; dTDP-6-deoxy-beta-L-talose; dTDP-L-rhamnose; N-Glycoloyl-neuraminate; CDP-3,6-dideoxy-D-glucose; CDP-3,6-dideoxy-D-mannose; CMP-N-glycoloylneuraminate; UDP-4-dehydro-6-deoxy-D-glucose; CMP-3-deoxy-D-manno-octulosonate; N-Acetyl-D-mannosamine 6-phosphate; dTDP-4-amino-4,6-dideoxy-D-glucose; CDP-4-dehydro-3,6-dideoxy-D-glucose; dTDP-4-amino-4,6-dideoxy-D-galactose; 3-Deoxy-D-manno-octulosonate 8-phosphate; N-Acetyl-alpha-D-glucosamine 1-phosphate; UDP-N-acetyl-2-amino-2-deoxy-D-glucuronate; UDP-2-acetamido-4-dehydro-2,6-dideoxyglucose; UDP-2-acetamido-4-amino-2,4,6-trideoxy-alpha-D-glucose; Sedoheptulose 7-phosphate; dTDP-4-acetamido-4,6-dideoxy-D-glucose; UDP-N-acetyl-D-mannosaminouronate; N-Acetylneuraminate 9-phosphate; ADP-D-glycero-beta-D-manno-heptose; ADP-L-glycero-beta-D-manno-heptose; dTDP-D-fucose; D-glycero-beta-D-manno-Heptose 7-phosphate; D-glycero-beta-D-manno-Heptose 1-phosphate; D-glycero-beta-D-manno-Heptose 1,7-bisphosphate; dTDP-4-oxo-6-deoxy-D-glucose; dTDP-3-oxo-6-deoxy-D-glucose; dTDP-3-amino-3,6-dideoxy-D-glucose; UDP-N-acetyl-D-galactosaminuronic acid; UDP-L-Ara4N; UDP-L-Ara4FN; UDP-L-Ara4O; Undecaprenyl phosphate alpha-L-Ara4FN; Undecaprenyl phosphate alpha-L-Ara4N; CDP-4-dehydro-3,6-dideoxy-D-glucose epimer; CDP-ascarylose; UDP-4-keto-rhamnose; UDP-2,3-diacetamido-2,3-dideoxy-alpha-D-glucuronate; UDP-2,3-diacetamido-2,3-dideoxy-alpha-D-mannuronate; UDP-2-acetamido-2,6-dideoxy-beta-L-arabino-hexos-4-ulose; D-glycero-alpha-D-manno-Heptose 7-phosphate; D-glycero-alpha-D-manno-Heptose 1,7-bisphosphate; D-glycero-alpha-D-manno-Heptose 1-phosphate; GDP-D-glycero-alpha-D-manno-heptose; dTDP-3-amino-3,6-dideoxy-alpha-D-galactopyranose; dTDP-3-dehydro-6-deoxy-alpha-D-galactopyranose; UDP-4-amino-4,6-dideoxy-N-acetyl-beta-L-altrosamine; UDP-2,4-bis(acetamido)-2,4,6-trideoxy-beta-L-altropyranose; 2,4-Bis(acetamido)-2,4,6-trideoxy-beta-L-altropyranose; Pseudaminic acid; CMP-pseudaminic acid; dTDP-3-acetamido-3,6-dideoxy-alpha-D-galactopyranose; UDP-N,N'-diacetylbacillosamine; UDP-2-acetamido-3-amino-2,3-dideoxy-alpha-D-glucuronate; UDP-2-acetamido-2-deoxy-alpha-D-ribo-hex-3-uluronate; dTDP-4-acetamido-4,6-dideoxy-alpha-D-galactose; N,N'-Diacetyllegionaminate; CMP-N,N'-diacetyllegionaminate; 2,4-Diacetamido-2,4,6-trideoxy-D-mannopyranose; GDP-4-dehydro-3,6-dideoxy-alpha-D-mannose; GDP-beta-L-colitose; GDP-4-amino-4,6-dideoxy-alpha-D-mannose; GDP-4-acetamido-4,6-dideoxy-alpha-D-mannose; dTDP-alpha-D-fucofuranose; UDP-2-acetamido-2,6-dideoxy-beta-L-talose; UDP-2-acetamido-2,6-dideoxy-beta-L-lyxo-4-hexulose; UDP-N-acetyl-beta-L-fucosamine; 3-Deoxy-D-glycero-D-galacto-non-2-ulopyranosonate; 3-Deoxy-D-glycero-D-galacto-non-2-ulopyranosonate 9-phosphate; CMP-3-deoxy-D-glycero-D-galacto-non-2-ulopyranosonate; UDP-2-acetamido-2-deoxy-alpha-D-galacturonamide; UDP-2,3-dideoxy-2-acetamido-3-acetamidino-alpha-D-mannuronic acid; UDP-2-acetamido-4-(D-alanylamino)-2,4,6-trideoxy-alpha-D-glucopyranose; UDP-2-acetamido-4-(D-alanylamino)-2,4,6-trideoxy-alpha-D-mannopyranose; 2-Acetamido-4-(D-alanylamino)-2,4,6-trideoxy-D-mannopyranose; 5-N-Acetyl-7-N-(D-alanyl)-legionaminic acid; CMP-5-N-acetyl-7-N-(D-alanyl)-legionaminic acid; UDP-2,4-diacetamido-2,4,6-trideoxy-beta-L-idose; UDP-2,4-diacetamido-2,4,6-trideoxy-beta-L-gulose; 2,4-Diacetamido-2,4,6-trideoxy-beta-L-gulose; 5,7-Diacetamido-3,5,7,9-tetradeoxy-L-glycero-D-galacto-non-2-ulosonic acid; CMP-5,7-diacetamido-3,5,7,9-tetradeoxy-L-glycero-D-galacto-non-2-ulosonic acid; dTDP-3-acetamido-3,6-dideoxy-alpha-D-glucose; UDP-2-acetamido-2,6-dideoxy-alpha-D-galactose; UDP-2-acetamido-2,6-dideoxy-alpha-D-glucose; UDP-2,6-dideoxy-2-acetamidino-beta-L-galactose; UDP-4-amino-4,6-dideoxy-N-acetyl-beta-L-idosamine; GDP-N-formyl-alpha-D-perosamine; UDP-2-acetamido-4-amino-2,4,6-trideoxy-D-galactose; UDP-2-acetamido-2-deoxy-L-altruronic acid; UDP-N-acetyl-alpha-D-xylosamine; UDP-yelosamine

The pathway described above: O-Antigen nucleotide sugar biosynthesis - Ictidomys tridecemlineatus (thirteen-lined ground squirrel)
KEGG pathway iti00541
Class: Metabolism > Glycan biosynthesis and metabolism

Modules complete in this genome:
  CMP-Neu5Ac/Neu5Gc biosynthesis, animals, UDP-GlcNAc => CMP-Neu5Ac => CMP-Neu5Gc (M00955)
  GDP-L-Fuc biosynthesis, GDP-Man => GDP-L-Fuc (M01016)

Related pathways:
  Pentose phosphate pathway; Fructose and mannose metabolism; Amino sugar and nucleotide sugar metabolism
